EMBL GEMs Mastigocoleus testarum BC008: Cofactor and Prosthetic Group Biosynthesis
Organism: Mastigocoleus testarum BC008
132 reactions and 119 genes.
The model file names no subsystems; reactions are grouped by the subsystem or pathway that their identifiers have in BiGG, VMH, KEGG or MetaCyc, so a group may be only a fragment of its pathway.

- Apoprotein + CoA → Acyl carrier protein + H+ + Adenosine 3',5'-bisphosphate in the cytosol. Acyl-carrier protein synthase (EC 2.7.8.7), encoded by WP_027844625.1.
- Chorismate + L-Glutamine → 4-amino-4-deoxychorismate + L-Glutamate in the cytosol. 4-amino-4-deoxychorismate synthase (EC 2.6.1.85), encoded by WP_027840183.1 and WP_058184063.1.
- 4-amino-4-deoxychorismate → 4-Aminobenzoate + H+ + Pyruvate in the cytosol. 4-aminobenzoate synthase (EC 4.1.3.38), encoded by WP_027843347.1 or WP_058184817.1.
- Glyceraldehyde 3-phosphate + H+ + Pyruvate → CO2 + 1-deoxy-D-xylulose 5-phosphate in the cytosol. 1-deoxy-D-xylulose 5-phosphate synthase (EC 2.2.1.7), encoded by WP_027843330.1.
- 1-deoxy-D-xylulose 5-phosphate + H+ + NADPH → 2-C-methyl-D-erythritol 4-phosphate + NADP+ in the cytosol. 1-deoxy-D-xylulose reductoisomerase (EC 1.1.1.267), encoded by WP_027840920.1.
- 2-C-methyl-D-erythritol 4-phosphate + CTP + H+ → 4-(cytidine 5'-diphospho)-2-C-methyl-D-erythritol + Diphosphate in the cytosol. 2-C-methyl-D-erythritol 4-phosphate cytidylyltransferase (EC 2.7.7.60), encoded by WP_027842984.1.
- 4-(cytidine 5'-diphospho)-2-C-methyl-D-erythritol + ATP → 2-phospho-4-(cytidine 5'-diphospho)-2-C-methyl-D-erythritol + ADP + H+ in the cytosol. 4-(cytidine 5'-diphospho)-2-C-methyl-D-erythritol kinase (EC 2.7.1.148), encoded by WP_027843993.1.
- 2-phospho-4-(cytidine 5'-diphospho)-2-C-methyl-D-erythritol → 2-C-methyl-D-erythritol 2,4-cyclodiphosphate + CMP in the cytosol. 2-C-methyl-D-erythritol 2,4-cyclodiphosphate synthase (EC 4.6.1.12), encoded by WP_027844001.1.
- 1-deoxy-D-xylulose 5-phosphate + NAD+ + O-Phospho-4-hydroxy-L-threonine → CO2 + H+ + 2 H2O + NADH + Pyridoxine 5'-phosphate + Phosphate in the cytosol. Pyridoxine 5'-phosphate synthase, encoded by WP_027846594.1.
- O2 + Pyridoxine 5'-phosphate → Hydrogen peroxide + Pyridoxal 5'-phosphate in the cytosol. Pyridoxine 5'-phosphate oxidase (EC 1.4.3.5), encoded by WP_027842436.1 or WP_027842514.1 or WP_027843734.1 or WP_027845018.1.
- D-Alanine + Pyridoxal 5'-phosphate → Pyridoxamine 5'-phosphate + Pyruvate in the cytosol. D-alanine transaminase, no gene assigned.
- H2O + Pyridoxamine 5'-phosphate → Phosphate + Pyridoxamine in the cytosol. Hypothetical enyme (EC 3.1.3.74), no gene assigned.
- H2O + O2 + Pyridoxamine 5'-phosphate → Hydrogen peroxide + Ammonium + Pyridoxal 5'-phosphate in the cytosol. Pyridoxamine 5'-phosphate oxidase (EC 1.4.3.5), encoded by WP_027842436.1 or WP_027842514.1 or WP_027843734.1 or WP_027845018.1.
- H2O + Pyridoxal 5'-phosphate → Phosphate + Pyridoxal in the cytosol. Pyridoxal 5-phosphate phosphatase (EC 3.1.3.74), encoded by WP_027843414.1 or WP_058184462.1.
- ATP + Pyridoxal → ADP + H+ + Pyridoxal 5'-phosphate in the cytosol. Pyridoxal kinase (EC 2.7.1.35), no gene assigned.
- H2O + Pyridoxine 5'-phosphate → Phosphate + Pyridoxine in the cytosol. Pyridoxine 5-phosphate phosphatase (EC 3.1.3.74), encoded by WP_027843414.1 or WP_058184462.1.
- ATP + L-Cysteine + 1-deoxy-D-xylulose 5-phosphate + L-Tyrosine → 4-Methyl-5-(2-phosphoethyl)-thiazole + L-Alanine + AMP + CO2 + H+ + H2O + Diphosphate + 4-Hydroxy-benzyl alcohol in the cytosol. Thiazole phosphate synthesis, encoded by WP_027842830.1 or WP_058184031.1.
- 2-Methyl-4-amino-5-hydroxymethylpyrimidine diphosphate + 4-Methyl-5-(2-phosphoethyl)-thiazole + H+ → Diphosphate + Thiamin monophosphate in the cytosol. Thiamine-phosphate diphosphorylase (EC 2.5.1.3), encoded by WP_027840906.1 or WP_027845636.1.
- ATP + Thiamin monophosphate → ADP + Thiamine diphosphate in the cytosol. Thiamine-phosphate kinase (EC 2.7.4.16), encoded by WP_027840811.1 or WP_027843985.1.
- 2-Oxoglutarate + H+ + Thiamine diphosphate → CO2 + Succinate semialdehyde-thiamin diphosphate anion in the cytosol. 2-oxoglutarate decarboxylase (EC 4.1.1.71), encoded by WP_027845576.1.
- Isochorismate + Succinate semialdehyde-thiamin diphosphate anion → 2-Succinyl-6-hydroxy-2,4-cyclohexadiene-1-carboxylate + Pyruvate + Thiamine diphosphate in the cytosol. 2-succinyl-6-hydroxy-2,4-cyclohexadiene 1-carboxylate synthase, encoded by WP_027845576.1.
- 2-Succinyl-6-hydroxy-2,4-cyclohexadiene-1-carboxylate → H2O + O-Succinylbenzoate in the cytosol. O-succinylbenzoate-CoA synthase (EC 4.2.1.113), encoded by WP_027840957.1.
- ATP + CoA + O-Succinylbenzoate → AMP + Diphosphate + O-Succinylbenzoyl-CoA in the cytosol. O-succinylbenzoate-CoA ligase (EC 6.2.1.26), encoded by WP_027840958.1.
- O-Succinylbenzoyl-CoA → CoA + 1,4-Dihydroxy-2-naphthoate in the cytosol. Naphthoate synthase (EC 4.1.3.36), encoded by WP_027838814.1.
- 1,4-Dihydroxy-2-naphthoate + All-trans-Octaprenyl diphosphate → 2-Demethylmenaquinone 8 + CO2 + H+ + Diphosphate in the cytosol. 1,4-dihydroxy-2-naphthoate octaprenyltransferase, no gene assigned.
- 2-Demethylmenaquinone 8 + S-Adenosyl-L-methionine → S-Adenosyl-L-homocysteine + H+ + Menaquinone 8 in the cytosol. S-adenosylmethione:2-demethylmenaquinone methyltransferase, encoded by WP_027842810.1 or WP_027846777.1.
- L-Aspartate + Menaquinone 8 → H+ + Iminoaspartate + Menaquinol 8 in the cytosol. L-aspartate oxidase, encoded by WP_027843657.1.
- Dihydroxyacetone phosphate + Iminoaspartate → 2 H2O + Phosphate + Quinolinate in the cytosol. Quinolinate synthase (EC 2.5.1.72), encoded by WP_027842116.1.
- 2 H+ + 5-Phospho-alpha-D-ribose 1-diphosphate + Quinolinate → CO2 + Nicotinate D-ribonucleotide + Diphosphate in the cytosol. Nicotinate-nucleotide diphosphorylase (carboxylating) (EC 2.4.2.19), encoded by WP_027844772.1.
- ATP + Dihydropteroate + L-Glutamate → ADP + 7,8-Dihydrofolate + H+ + Phosphate in the cytosol. Dihydrofolate synthase (EC 6.3.2.17), encoded by WP_027840302.1.
- 7,8-Dihydrofolate + H+ + NADPH ⇌ NADP+ + 5,6,7,8-Tetrahydrofolate in the cytosol. Dihydrofolate reductase (EC 1.5.1.3), encoded by WP_027842087.1.
- ATP + L-Cysteine + L-Glutamate → ADP + Gamma-L-Glutamyl-L-cysteine + H+ + Phosphate in the cytosol. Gamma-glutamylcysteine synthetase (EC 6.3.2.2), no gene assigned.
- ATP + Gamma-L-Glutamyl-L-cysteine + Glycine → ADP + Reduced glutathione + H+ + Phosphate in the cytosol. Glutathione synthetase (EC 6.3.2.3), encoded by WP_027841035.1.
- Formaldehyde + Reduced glutathione ⇌ Hydroxymethylglutathione in the cytosol. Formaldehyde glutathione ligase (spontaneous) (EC 4.4.1.22), spontaneous (no gene).
- Hydroxymethylglutathione + NAD+ ⇌ S-Formylglutathione + H+ + NADH in the cytosol. Formaldehyde dehydrogenase (EC 1.1.1, 1.1.1.284), encoded by WP_027846337.1.
- S-Formylglutathione + H2O → Formate + Reduced glutathione + H+ in the cytosol. S-Formylglutathione hydralase (EC 3.1.2.12), encoded by WP_036268342.1.
- Oxidized glutathione + H+ + NADPH ⇌ 2 Reduced glutathione + NADP+ in the cytosol. Glutathione oxidoreductase (EC 1.8.1.7), encoded by WP_027842568.1 or WP_027846930.1.
- ATP + L-Glutamate + TRNA (Glu) → AMP + L-Glutamyl-tRNA(Glu) + Diphosphate in the cytosol. Glutamyl-tRNA synthetase (EC 6.1.1.24), encoded by WP_027840169.1.
- L-Glutamyl-tRNA(Glu) + H+ + NADPH → L-Glutamate 1-semialdehyde + NADP+ + TRNA (Glu) in the cytosol. Glutamyl-tRNA reductase (EC 1.2.1.70), encoded by WP_027841333.1.
- L-Glutamate 1-semialdehyde ⇌ 5-Amino-4-oxopentanoate in the cytosol. Glutamate-1-semialdehyde aminotransferase (EC 5.4.3.8), encoded by WP_027845568.1.
- 2 5-Amino-4-oxopentanoate → H+ + 2 H2O + Porphobilinogen in the cytosol. Porphobilinogen synthase (EC 4.2.1.24), encoded by WP_027843057.1.
- H2O + 4 Porphobilinogen → Hydroxymethylbilane + 4 Ammonium in the cytosol. Hydroxymethylbilane synthase (EC 4.3.1.8), encoded by WP_027844747.1.
- Hydroxymethylbilane → H2O + Uroporphyrinogen III in the cytosol. Uroporphyrinogen-III synthase (EC 4.2.1.75), encoded by WP_027845270.1.
- 4 H+ + Uroporphyrinogen III → 4 CO2 + Coproporphyrinogen III in the cytosol. Uroporphyrinogen decarboxylase (uroporphyrinogen III) (EC 4.1.1.37), encoded by WP_027846507.1.
- Coproporphyrinogen III + 2 H+ + O2 → 2 CO2 + 2 H2O + Protoporphyrinogen IX in the cytosol. Coproporphyrinogen oxidase (O2 required) (EC 1.3.3.3), encoded by WP_027843447.1 or WP_027844053.1 or WP_027844385.1.
- 1.5 O2 + Protoporphyrinogen IX → 3 H2O + Protoporphyrin in the cytosol. Protoporphyrinogen oxidase (aerobic) (EC 1.3.3.4), encoded by WP_027842182.1.
- Fe2+ + Protoporphyrin → 2 H+ + Protoheme in the cytosol. Ferrochelatase (EC 4.99.1.1), encoded by WP_027846039.1.
- Farnesyl diphosphate + H2O + Protoheme → Heme O + Diphosphate in the cytosol. Heme O synthase (EC 2.5.1.-), encoded by WP_027845183.1.
- 2 S-Adenosyl-L-methionine + Coproporphyrinogen III → 2 CO2 + 2 5'-Deoxyadenosine + 2 L-Methionine + Protoporphyrinogen IX in the cytosol. Oxygen Independent coproporphyrinogen-III oxidase (EC 1.3.99.22), encoded by WP_036268622.1.
- 5'-Deoxyadenosine + H2O → 5'-deoxyribose + Adenine in the cytosol. 5'-deoxyadenosine nuclosidase, no gene assigned.
- L-Glutamate + 2-Oxo-3-hydroxy-4-phosphobutanoate ⇌ 2-Oxoglutarate + O-Phospho-4-hydroxy-L-threonine in the cytosol. O-Phospho-4-hydroxy-L-threonine:2-oxoglutarate aminotransferase (EC 2.6.1.52), no gene assigned.
- 2-Demethylmenaquinol 8 + S-Adenosyl-L-methionine → S-Adenosyl-L-homocysteine + H+ + Menaquinol 8 in the cytosol. S-adenosylmethione:2-demthylmenaquinole methyltransferase (menaquinone 8) (EC 2.1.1.163), encoded by WP_027842810.1 or WP_027846037.1 or WP_027846456.1.
- 5-Amino-6-(5'-phosphoribosylamino)uracil + H+ + NADPH → 5-Amino-6-(5'-phosphoribitylamino)uracil + NADP+ in the cytosol. 5-amino-6-(5-phosphoribosylamino)uracil reductase (EC 1.1.1.193), encoded by WP_082650576.1.
- 5-Amino-6-(5'-phosphoribitylamino)uracil + H2O → 4-(1-D-Ribitylamino)-5-aminouracil + Phosphate in the cytosol. Pyrimidine phosphatase (EC 3.1.3.-), no gene assigned.
- 4-(1-D-Ribitylamino)-5-aminouracil + 3,4-dihydroxy-2-butanone 4-phosphate → 6,7-Dimethyl-8-(1-D-ribityl)lumazine + 2 H2O + Phosphate in the cytosol. Riboflavin synthase (EC 2.5.1.78), encoded by WP_027843830.1.
- 2 6,7-Dimethyl-8-(1-D-ribityl)lumazine → 4-(1-D-Ribitylamino)-5-aminouracil + Riboflavin in the cytosol. Riboflavin synthase (EC 2.5.1.9), encoded by WP_027841508.1.
- ATP + Riboflavin → ADP + FMN + H+ in the cytosol. Riboflavin kinase (EC 2.7.1.26), encoded by WP_027840143.1.
- ATP + FMN + H+ → FAD + Diphosphate in the cytosol. FMN adenylyltransferase (EC 2.7.7.2), encoded by WP_027840143.1.
- FMN + H+ + NADH → Reduced FMN + NAD+ in the cytosol. FMN reductase (EC 1.5.1.42), encoded by WP_058184515.1.
- L-Aspartate + H+ → Beta-Alanine + CO2 in the cytosol. Aspartate 1-decarboxylase (EC 4.1.1.15), encoded by WP_027838851.1 or WP_027841987.1.
- Beta-Alanine + ATP + (R)-Pantoate → AMP + H+ + (R)-Pantothenate + Diphosphate in the cytosol. Pantothenate synthase (EC 6.3.2.1), encoded by WP_027842219.1.
- ATP + (R)-Pantothenate → D-4'-Phosphopantothenate + ADP + H+ in the cytosol. Pantothenate kinase (EC 2.7.1.33), encoded by WP_082650459.1.
- L-Aspartate + Ubiquinone-8 → H+ + Iminoaspartate + Ubiquinol-8 in the cytosol. L-aspartate oxidase, encoded by WP_027843657.1.
- L-Aspartate + Fumarate → H+ + Iminoaspartate + Succinate in the cytosol. L-aspartate oxidase (EC 1.5.99), encoded by WP_027843657.1.
- L-Aspartate + O2 → H+ + Hydrogen peroxide + Iminoaspartate in the cytosol. L-aspartate oxidase (EC 1.4.3.16), encoded by WP_027843657.1.
- L-Cysteine + Dethiobiotin → L-Alanine + Biotin + 2 H+ in the cytosol. Biotin synthase (ala-L producing), encoded by WP_027845893.1.
- Dethiobiotin + 2 Sulfur ⇌ Biotin + Hydrogen sulfide in the cytosol. Biotin synthase (EC 2.8.1.6), no gene assigned.
- S-Adenosyl-L-methionine + Dethiobiotin + Sulfur → Biotin + 5'-Deoxyadenosine + H+ + L-Methionine in the cytosol. Biotin synthase (EC 2.8.1.6), encoded by WP_027845893.1.
- ATP + Cobinamide + H+ ⇌ Adenosyl cobinamide + Inorganic triphosphate in the cytosol. Cobinamide adenyltransferase (EC 2.5.1.17), encoded by WP_027842953.1 or WP_027845872.1.
- ATP + Cob(I)alamin + H+ ⇌ Adenosylcobalamin + Inorganic triphosphate in the cytosol. Cob(I)alamin adenosyltransferase (EC 2.5.1.17), encoded by WP_027842953.1 or WP_027845872.1.
- ATP + Cobinamide + H2O → Adenosyl cobinamide + Phosphate + Diphosphate in the cytosol. Cobinamide adenyltransferase, encoded by WP_027845872.1.
- ATP + Cob(I)alamin + H2O → Adenosylcobalamin + Phosphate + Diphosphate in the cytosol. Cob(I)alamin adenosyltransferase (EC 2.5.1.17), encoded by WP_027845872.1.
- GTP + H2O → Cyclic pyranopterin monophosphate + Diphosphate in the cytosol. Cyclic pyranopterin monophosphate synthase (EC 4.1.99.18), encoded by WP_027841709.1 and WP_027842228.1.
- Cyclic pyranopterin monophosphate + Cu2+ + 2 MoaD Protein with thiocarboxylate → 5 H+ + 2 MoaD Protein with carboxylate + Molybdopterin in the cytosol. Molybdopterin synthase, no gene assigned.
- ATP + H+ + MoaD Protein with carboxylate → MoaD Protein with bound AMP + Diphosphate in the cytosol. Molybdopterin synthase sulfurylase, encoded by WP_027845612.1.
- IscS with bound sulfur + MoaD Protein with bound AMP + NADH → AMP + IscS sulfur acceptor protein + MoaD Protein with thiocarboxylate + NAD+ in the cytosol. MoaD sulfuration (nadh, assumed), no gene assigned.
- L-Cysteine + IscS sulfur acceptor protein → L-Alanine + IscS with bound sulfur in the cytosol. ISC Cysteine desulfuration, encoded by WP_027844534.1 or WP_027846474.1 or WP_036267517.1.
- [2Fe-1S] desulfurated iron-sulfur cluster + IscS with bound sulfur + IscU scaffold protein → 4 H+ + IscS sulfur acceptor protein + IscU with bound [2Fe-2S] cluster in the cytosol. ISC [2Fe-2S] regeneration, encoded by (WP_027844534.1 and WP_027846701.1) or (WP_027846474.1 and WP_027846701.1).
- FADH2 + 2 Fe2+ + 2 IscS with bound sulfur + IscU with bound [2Fe-2S] cluster → FAD + 6 H+ + 2 IscS sulfur acceptor protein + IscU with two bound [2Fe-2S] clusters in the cytosol. ISC [2Fe-2S] Synthesis II, encoded by (WP_027844534.1 and WP_027846701.1) or (WP_027846474.1 and WP_027846701.1).
- FADH2 + 2 H+ + IscU with two bound [2Fe-2S] clusters → FAD + IscU with bound [4Fe-4S] cluster in the cytosol. ISC [4Fe-4S] Reduction, encoded by (WP_027844534.1 and WP_027846701.1) or (WP_027846474.1 and WP_027846701.1).
- 4 H+ + IscU with bound [4Fe-4S] cluster → [4Fe-4S] iron-sulfur cluster + IscU scaffold protein in the cytosol. ISC [4Fe-4S] Transfer, encoded by (WP_027844534.1 and WP_027846701.1) or (WP_027846474.1 and WP_027846701.1).
- 2 [4Fe-4S] iron-sulfur cluster + 2 H+ + Hydrogen peroxide → 2 [3Fe-4S] damaged iron-sulfur cluster + 2 Fe3+ + 2 H2O in the cytosol. Iron-sulfur cluster damage (peroxide, spontaneous), spontaneous (no gene).
- [3Fe-4S] damaged iron-sulfur cluster + Fe2+ → [4Fe-4S] iron-sulfur cluster in the cytosol. Iron-sulfur cluster repair, no gene assigned.
- [4Fe-4S] iron-sulfur cluster + 2 S-Adenosyl-L-methionine + H+ + NAD+ + Octanoate (protein bound) → [2Fe-2S] iron-sulfur cluster + 2 5'-Deoxyadenosine + 2 Fe2+ + Lipoate (protein bound) + 2 L-Methionine + NADH in the cytosol. Lipoate synthase, encoded by WP_027843570.1.
- [2Fe-2S] iron-sulfur cluster + S-Adenosyl-L-methionine + Dethiobiotin → [2Fe-1S] desulfurated iron-sulfur cluster + Biotin + 5'-Deoxyadenosine + H+ + L-Methionine in the cytosol. Biotin synthase, encoded by WP_027845893.1.
- 4 H+ + IscU with bound [2Fe-2S] cluster → [2Fe-2S] iron-sulfur cluster + IscU scaffold protein in the cytosol. ISC [2Fe-2S] Transfer, encoded by (WP_027844534.1 and WP_027846701.1) or (WP_027846474.1 and WP_027846701.1).
- ATP + H+ + Molybdopterin → Adenylated molybdopterin + Diphosphate in the cytosol. Molybdopterin adenylyltransferase (EC 2.7.7.75), encoded by WP_027846030.1.
- Molybdenum cofactor + Adenylated molybdopterin → AMP + Bis-molybdenum cofactor + Cu2+ in the cytosol. Bis-molybdenum cofactor synthase, encoded by WP_027842535.1.
- Bis-molybdenum cofactor + GTP + H+ → Bis-molybdopterin mono-guanine dinucleotide + Diphosphate in the cytosol. Bis-molybdopterin guanine dinucleotide synthase (single GDP), encoded by WP_036267926.1.
- Bis-molybdopterin mono-guanine dinucleotide + GTP + H+ → Bis-molybdopterin guanine dinucleotide + Diphosphate in the cytosol. Bis-molybdopterin guanine dinucleotide synthase, encoded by WP_036267926.1.
- 2 H+ + Molybdate + Adenylated molybdopterin → AMP + Cu2+ + H2O + Molybdenum cofactor in the cytosol. Molybdenum cofactor synthase, encoded by WP_027842535.1.
- D-Ribulose 5-phosphate → 3,4-dihydroxy-2-butanone 4-phosphate + Formate + H+ in the cytosol. 3,4-Dihydroxy-2-butanone-4-phosphate synthase (EC 4.1.99.12), encoded by WP_027844635.1.
- H+ + 1-hydroxy-2-methyl-2-(E)-butenyl 4-diphosphate + NADH → Dimethylallyl diphosphate + H2O + NAD+ in the cytosol. 1-hydroxy-2-methyl-2-(E)-butenyl 4-diphosphate reductase (dmpp) (EC 1.17.1.2), encoded by WP_058183946.1.
- Dimethylallyl diphosphate + Isopentenyl diphosphate → Geranyl diphosphate + Diphosphate in the cytosol. Dimethylallyltranstransferase (EC 2.5.1.1), encoded by WP_027841051.1 or WP_027845999.1.
- Geranyl diphosphate + Isopentenyl diphosphate → Farnesyl diphosphate + Diphosphate in the cytosol. Geranyltranstransferase (EC 2.5.1.10), encoded by WP_027841051.1 or WP_027842650.1.
- Farnesyl diphosphate + 5 Isopentenyl diphosphate → All-trans-Octaprenyl diphosphate + 5 Diphosphate in the cytosol. Octaprenyl pyrophosphate synthase (EC 2.5.1.90), encoded by WP_027841051.1.
- 4-Hydroxybenzoate + All-trans-Octaprenyl diphosphate → 3-Octaprenyl-4-hydroxybenzoate + Diphosphate in the cytosol. Hydroxybenzoate octaprenyltransferase (EC 2.5.1.39), encoded by WP_027846461.1.
- 3-Octaprenyl-4-hydroxybenzoate + H+ → 2-Octaprenylphenol + CO2 in the cytosol. Octaprenyl-hydroxybenzoate decarboxylase (EC 4.1.1.98), encoded by WP_027843125.1 or WP_027845864.1.
- 2-Octaprenylphenol + 0.5 O2 → 2-Octaprenyl-6-hydroxyphenol in the cytosol. 2-Octaprenylphenol hydroxylase, encoded by WP_027844133.1 or WP_027844801.1.
- Isopentenyl diphosphate ⇌ Dimethylallyl diphosphate in the cytosol. Isopentenyl-diphosphate D-isomerase (EC 5.3.3.2), encoded by WP_036267664.1.
- D-Erythrose 4-phosphate + H2O + NAD+ ⇌ 4-Phospho-D-erythronate + 2 H+ + NADH in the cytosol. Erythrose 4-phosphate dehydrogenase (EC 1.2.1.72), encoded by WP_027845569.1.
- 4-Phospho-D-erythronate + NAD+ ⇌ H+ + NADH + 2-Oxo-3-hydroxy-4-phosphobutanoate in the cytosol. Erythronate 4-phosphate (4per) dehydrogenase (EC 1.1.1.290), no gene assigned.
- ATP + GDP → AMP + H+ + Guanosine 3',5'-bis(diphosphate) in the cytosol. GDP diphosphokinase (EC 2.7.6.5), encoded by WP_027842409.1.
- H2O + Guanosine 3',5'-bis(diphosphate) → GDP + Diphosphate in the cytosol. Guanosine-3',5'-bis(diphosphate) 3'-diphosphatase (EC 3.1.7.2), encoded by WP_027843095.1.
- Reduced glutathione + H2O → Cys-Gly + L-Glutamate in the periplasm. Glutathione hydralase (periplasmic) (EC 3.4.19, 3.4.19.13), encoded by WP_027845061.1.
- GTP + H2O → 2-Amino-4-hydroxy-6-(erythro-1,2,3-trihydroxypropyl)dihydropteridine triphosphate + Formate + H+ in the cytosol. GTP cyclohydrolase I (EC 3.5.4.16), encoded by WP_027841716.1 or WP_027844479.1.
- 2-Amino-4-hydroxy-6-(erythro-1,2,3-trihydroxypropyl)dihydropteridine triphosphate + H2O → Dihydroneopterin monophosphate + H+ + Diphosphate in the cytosol. Dihydroneopterin triphosphate pyrophosphatase (EC 3.6.1.67), encoded by WP_027840148.1 or WP_027842169.1 or WP_027842407.1.
- Dihydroneopterin monophosphate + H2O → Dihydroneopterin + Phosphate in the cytosol. Dihydroneopterin monophosphate dephosphorylase (EC 3.6.1.-), encoded by WP_027840148.1 or WP_027842407.1 or WP_027845291.1 or WP_058184634.1.
- ATP + GTP → AMP + Guanosine 3'-diphosphate 5'-triphosphate + H+ in the cytosol. GTP diphosphokinase (EC 2.7.6.5), encoded by WP_027842409.1 or WP_027843095.1.
- Guanosine 3'-diphosphate 5'-triphosphate + H2O → GTP + Diphosphate in the cytosol. Guanosine 3'-diphosphate 5'-triphosphate 3'-diphosphatase (EC 3.1.7.2), no gene assigned.
- 4-Amino-5-hydroxymethyl-2-methylpyrimidine + ATP → 4-Amino-2-methyl-5-phosphomethylpyrimidine + ADP + H+ in the cytosol. Hydroxymethylpyrimidine kinase (ATP) (EC 2.7.1.49), encoded by WP_027840906.1.
- 4-Amino-2-methyl-5-phosphomethylpyrimidine + ATP → 2-Methyl-4-amino-5-hydroxymethylpyrimidine diphosphate + ADP in the cytosol. Phosphomethylpyrimidine kinase (EC 2.7.4.7), encoded by WP_027840906.1.
- Chorismate ⇌ Isochorismate in the cytosol. Isochorismate synthase (EC 5.4.4.2), encoded by WP_027840955.1.
- H2O + Isochorismate → 2,3-Dihydro-2,3-dihydroxybenzoate + Pyruvate in the cytosol. Isochorismatase (EC 3.3.2.1), no gene assigned.
- 2,3-Dihydro-2,3-dihydroxybenzoate + NAD+ ⇌ 2,3-Dihydroxybenzoate + H+ + NADH in the cytosol. 2,3-dihydro-2,3-dihydroxybenzoate dehydrogenase (EC 1.3.1.28), encoded by WP_027843613.1.
- 2,3-Dihydroxybenzoate + ATP + H+ → (2,3-Dihydroxybenzoyl)adenylate + Diphosphate in the cytosol. 2,3-dihydroxybenzoate adenylate synthase (EC 2.7.7.58), no gene assigned.
- 3 (2,3-Dihydroxybenzoyl)adenylate + 3 L-seryl-AMP → 6 AMP + Enterochelin + 6 H+ in the cytosol. Enterochelin synthase, no gene assigned.
- H+ + 1-hydroxy-2-methyl-2-(E)-butenyl 4-diphosphate + NADH → H2O + Isopentenyl diphosphate + NAD+ in the cytosol. 1-hydroxy-2-methyl-2-(E)-butenyl 4-diphosphate reductase (ipdp) (EC 1.17.1.2), encoded by WP_058183946.1.
- H+ + Octanoyl-ACP (n-C8:0ACP) → Acyl carrier protein + Octanoate (protein bound) in the cytosol. Lipoyl(octanoyl) transferase, encoded by WP_027843977.1.
- 3-Methyl-2-oxobutanoate + H2O + 5,10-Methylenetetrahydrofolate → 2-Dehydropantoate + 5,6,7,8-Tetrahydrofolate in the cytosol. 3-methyl-2-oxobutanoate hydroxymethyltransferase (EC 2.1.2.11), encoded by WP_027844392.1.
- 2-Dehydropantoate + H+ + NADPH → NADP+ + (R)-Pantoate in the cytosol. 2-dehydropantoate 2-reductase (EC 1.1.1.169), encoded by WP_027840254.1 or WP_027844990.1 or WP_036267959.1.
- H2O + NAD+ → AMP + 2 H+ + NMN in the cytosol. NAD diphosphatase (EC 3.6.1.9), encoded by WP_036264988.1 or WP_036265444.1.
- ATP + H+ + NMN → NAD+ + Diphosphate in the cytosol. Nicotinamide-nucleotide adenylyltransferase (EC 2.7.7.18), no gene assigned.
- ATP + NAD+ → ADP + H+ + NADP+ in the cytosol. NAD kinase (EC 2.7.1.23), encoded by WP_027841526.1 or WP_027846591.1.
- H2O + NAD+ → ADPribose + H+ + Nicotinamide in the cytosol. NAD nucleosidase (EC 3.5.1.-), no gene assigned.
- H2O + Nicotinamide → Nicotinate + Ammonium in the cytosol. Nicotinamidase (EC 3.5.1.19), encoded by WP_036267336.1 or WP_058183565.1.
- ATP + H2O + Nicotinate + 5-Phospho-alpha-D-ribose 1-diphosphate → ADP + Nicotinate D-ribonucleotide + Phosphate + Diphosphate in the cytosol. Nicotinic acid mononucleotide pyrophosphorylase (EC 6.3.4.21), encoded by WP_082650538.1.
- H2O + NMN → Phosphate + N Ribosylnicotinamide C11H15N2O5 in the extracellular space. Nmn hydrolysis (EC 3.1.3.5), encoded by WP_027846285.1.
- N-((R)-4-Phosphopantothenoyl)-L-cysteine + H+ → CO2 + Pantetheine 4'-phosphate in the cytosol. Phosphopantothenoylcysteine decarboxylase (EC 4.1.1.36), encoded by WP_027844697.1.
- ATP + H+ + Pantetheine 4'-phosphate → Dephospho-CoA + Diphosphate in the cytosol. Pantetheine-phosphate adenylyltransferase (EC 2.7.7.3), encoded by WP_058183816.1.
- ATP + Dephospho-CoA → ADP + CoA + H+ in the cytosol. Dephospho-CoA kinase (EC 2.7.1.24), encoded by WP_027846983.1.
- ATP + H+ + L-Serine ⇌ Diphosphate + L-seryl-AMP in the cytosol. (L-seryl)adenylate synthase, encoded by WP_036265298.1.

Genes: WP_027844625.1, WP_027843347.1, WP_058184817.1, WP_027840183.1, WP_058184063.1, WP_027842810.1, WP_027846037.1, WP_027846456.1, WP_027846777.1, WP_082650576.1, WP_027838851.1, WP_027841987.1, WP_027843657.1, WP_027842535.1, WP_036267926.1, WP_027845893.1, WP_027842953.1, WP_027845872.1, WP_027843993.1, WP_027841709.1, WP_027842228.1, WP_027843447.1, WP_027844053.1, WP_027844385.1, WP_036268622.1, WP_027844635.1, WP_027843613.1, WP_027842087.1, WP_027840302.1, WP_027841051.1, WP_027845999.1, WP_058183946.1, WP_027840148.1, WP_027842407.1, WP_027845291.1, WP_058184634.1, WP_027842169.1, WP_027846983.1, WP_027840254.1, WP_027844990.1, WP_036267959.1, WP_027840920.1, WP_027843330.1, WP_027845569.1, WP_027846337.1, WP_027846039.1, WP_027840143.1, WP_058184515.1, WP_027845568.1, WP_027842409.1, WP_027841333.1, WP_027840169.1, WP_027842650.1, WP_027842568.1, WP_027846930.1, WP_027845061.1, WP_027841035.1, WP_027841716.1, WP_027844479.1, WP_027843095.1, WP_027846461.1, WP_027845183.1, WP_027844747.1, WP_027840906.1, WP_027844534.1, WP_027846701.1, WP_027846474.1, WP_027840955.1, WP_036267517.1, WP_036267664.1, WP_027843977.1, WP_027843570.1, WP_027844001.1, WP_027842984.1, WP_027844392.1, WP_027846030.1, WP_027845612.1, WP_036264988.1, WP_036265444.1, WP_027841526.1, WP_027846591.1, WP_082650538.1, WP_027846285.1, WP_036267336.1, WP_058183565.1, WP_027844772.1, WP_027838814.1, WP_027843125.1, WP_027845864.1, WP_027844133.1, WP_027844801.1, WP_027845576.1, WP_027842219.1, WP_027842436.1, WP_027842514.1, WP_027843734.1, WP_027845018.1, WP_027846594.1, WP_027843414.1, WP_058184462.1, WP_082650459.1, WP_027843057.1, WP_027844697.1, WP_027842182.1, WP_058183816.1, WP_027842116.1, WP_027843830.1, WP_027841508.1, WP_036265298.1, WP_036268342.1, WP_027840958.1, WP_027840957.1, WP_027842830.1, WP_058184031.1, WP_027840811.1, WP_027843985.1, WP_027845636.1, WP_027845270.1, WP_027846507.1